Organism: Actinobacillus lignieresii. Proteins placed by automatic annotation (unreviewed entries).

Sub-pathway: prephenate from chorismate
Step 1 of 1: chorismate mutase (EC 5.4.99.5); prephenate dehydratase (EC 4.2.1.51). Genes: pheA (NCTC4191_00268, A0A380TR61)
  chorismate = prephenate [RHEA:13897]
  prephenate + H(+) = 3-phenylpyruvate + CO2 + H2O [RHEA:21648]

Not placed at a step:
Other members. Genes: tyrA (NCTC4191_00221, A0A380TQ25)

Pathway: prephenate biosynthesis (metabolic intermediate biosynthesis) in Actinobacillus lignieresii.
